Malonyl-CoA biosynthesis in Poseidonocella sedimentorum

Class: Lipid metabolism. Proteins placed by automatic annotation (unreviewed entries).

Sub-pathway: malonyl-CoA from acetyl-CoA
Step 1 of 1: biotin carboxylase (EC 6.3.4.14). Genes: SAMN04515673_11235 (A0A1I6EHJ8)
  N(6)-biotinyl-L-lysyl-[protein] + hydrogencarbonate + ATP = N(6)-carboxybiotinyl-L-lysyl-[protein] + ADP + phosphate + H(+) [RHEA:13501]
Step 1 of 1: acetyl-CoA carboxytransferase (EC 2.1.3.15). Genes: accD (SAMN04515673_102243, A0A1I6D602), accA (SAMN04515673_105180, A0A1I6DUJ6)
  N(6)-carboxybiotinyl-L-lysyl-[protein] + acetyl-CoA = N(6)-biotinyl-L-lysyl-[protein] + malonyl-CoA [RHEA:54728]
